Polypeptide chain elongation in Deinococcus arboris

Class: Protein biosynthesis. Proteins placed by automatic annotation (unreviewed entries).

Other members. Genes: efp (GO986_15095, A0A7C9LNG9)
